# Caffeine metabolism - Vespula pensylvanica (western yellowjacket)
KEGG pathway vps00232
Organism: Vespula pensylvanica (western yellowjacket) (Eukaryotes > Animals > Insects > Hymenoptera)
Projected from a reference pathway through KEGG orthologs, so not all of it need apply to this organism.
Class: Metabolism > Biosynthesis of other secondary metabolites

Reactions:
* 1-Methylxanthine => 1-Methyluric acid. 1-Methylxanthine + H2O + Oxygen <=> 1-Methyluric acid + Hydrogen peroxide (R07942, EC 1.17.3.2). Catalysed by xanthine dehydrogenase/oxidase: 122630437, ry (122634010).
* 1,7-Dimethylxanthine => 1,7-Dimethyluric acid. 1,7-Dimethylxanthine + Oxygen + H2O <=> 1,7-Dimethyluric acid + Hydrogen peroxide (R07977, EC 1.17.3.2). Catalysed by xanthine dehydrogenase/oxidase: 122630437, ry.
* Theobromine => 3,7-Dimethyluric acid. Theobromine + H2O + Oxygen <=> 3,7-Dimethyluric acid + Hydrogen peroxide (R07978, EC 1.17.3.2). Catalysed by xanthine dehydrogenase/oxidase: 122630437, ry.
* 7-Methylxanthine => 7-Methyluric acid. 7-Methylxanthine + Oxygen + H2O <=> 7-Methyluric acid + Hydrogen peroxide (R07979, EC 1.17.3.2). Catalysed by xanthine dehydrogenase/oxidase: 122630437, ry.
